# Citrate cycle (TCA cycle) - Candidatus Desulfobacillus denitrificans
KEGG pathway ddz00020
Organism: Candidatus Desulfobacillus denitrificans (Prokaryotes > Bacteria > Betaproteobacteria > Desulfobacillus)
Projected from a reference pathway through KEGG orthologs, so not all of it need apply to this organism.
Class: Metabolism > Carbohydrate metabolism

The citrate cycle (TCA cycle, Krebs cycle) is an important aerobic pathway for the final steps of the oxidation of carbohydrates and fatty acids. The cycle starts with acetyl-CoA, the activated form of acetate, derived from glycolysis and pyruvate oxidation for carbohydrates and from beta oxidation of fatty acids. The two-carbon acetyl group in acetyl-CoA is transferred to the four-carbon compound of oxaloacetate to form the six-carbon compound of citrate. In a series of reactions two carbons in citrate are oxidized to CO2 and the reaction pathway supplies NADH for use in the oxidative phosphorylation and other metabolic processes. The pathway also supplies important precursor metabolites including 2-oxoglutarate. At the end of the cycle the remaining four-carbon part is transformed back to oxaloacetate. According to the genome sequence data, many organisms seem to lack genes for the full cycle, but contain genes for specific segments.

Citrate cycle (TCA cycle, Krebs cycle) (module M00009, complete in this genome):
1) Acetyl-CoA + Oxaloacetate <=> Citrate. Citrate + CoA <=> Acetyl-CoA + H2O + Oxaloacetate (R00351, EC 2.3.3.1). Catalysed by citrate synthase: DSYM_17980.
2) Citrate <=> Isocitrate. Citrate <=> cis-Aconitate + H2O (R01325, EC 4.2.1.3). Catalysed by aconitate hydratase: DSYM_18160; aconitate hydratase 2 / 2-methylisocitrate dehydratase: DSYM_18070. Then: Isocitrate <=> cis-Aconitate + H2O (R01900, EC 4.2.1.3). Catalysed by aconitate hydratase: DSYM_18160; aconitate hydratase 2 / 2-methylisocitrate dehydratase: DSYM_18070. Alternatively: Citrate <=> Isocitrate (R01324, EC 4.2.1.3). Catalysed by aconitate hydratase: DSYM_18160; aconitate hydratase 2 / 2-methylisocitrate dehydratase: DSYM_18070.
3) Isocitrate => 2-Oxoglutarate. Isocitrate + NADP+ <=> Oxalosuccinate + NADPH + H+ (R01899, EC 1.1.1.42). Catalysed by isocitrate dehydrogenase: DSYM_09910. Then: Oxalosuccinate <=> 2-Oxoglutarate + CO2 (R00268, EC 1.1.1.42). Catalysed by isocitrate dehydrogenase: DSYM_09910. Alternatively: Isocitrate + NADP+ <=> 2-Oxoglutarate + CO2 + NADPH + H+ (R00267, EC 1.1.1.42). Catalysed by isocitrate dehydrogenase: DSYM_09910.
4) 2-Oxoglutarate + Enzyme N6-(lipoyl)lysine => [Dihydrolipoyllysine-residue succinyltransferase] S-succinyldihydrolipoyllysine. 2-Oxoglutarate + Thiamin diphosphate <=> 3-Carboxy-1-hydroxypropyl-ThPP + CO2 (R00621, EC 1.2.4.2). Catalysed by 2-oxoglutarate dehydrogenase E1 component: DSYM_17970. Then: 3-Carboxy-1-hydroxypropyl-ThPP + Enzyme N6-(lipoyl)lysine <=> [Dihydrolipoyllysine-residue succinyltransferase] S-succinyldihydrolipoyllysine + Thiamin diphosphate (R03316, EC 1.2.4.2). Catalysed by 2-oxoglutarate dehydrogenase E1 component: DSYM_17970. Alternatively: 2-Oxoglutarate + Enzyme N6-(lipoyl)lysine <=> [Dihydrolipoyllysine-residue succinyltransferase] S-succinyldihydrolipoyllysine + CO2 (R01700, EC 1.2.4.2). Catalysed by 2-oxoglutarate dehydrogenase E1 component: DSYM_17970.
5) [Dihydrolipoyllysine-residue succinyltransferase] S-succinyldihydrolipoyllysine <=> Succinyl-CoA + Enzyme N6-(dihydrolipoyl)lysine. Succinyl-CoA + Enzyme N6-(dihydrolipoyl)lysine <=> CoA + [Dihydrolipoyllysine-residue succinyltransferase] S-succinyldihydrolipoyllysine (R02570, EC 2.3.1.61). Catalysed by 2-oxoglutarate dehydrogenase E2 component (dihydrolipoamide succinyltransferase): DSYM_17960.
6) Enzyme N6-(dihydrolipoyl)lysine <=> Enzyme N6-(lipoyl)lysine. Enzyme N6-(dihydrolipoyl)lysine + NAD+ <=> Enzyme N6-(lipoyl)lysine + NADH + H+ (R07618, EC 1.8.1.4). Catalysed by dihydrolipoyl dehydrogenase: DSYM_17950, DSYM_24780, DSYM_25950.
Alternative to steps 4-5: 2-Oxoglutarate <=> Succinyl-CoA. 2 Reduced ferredoxin + Succinyl-CoA + CO2 + 2 H+ <=> 2 Oxidized ferredoxin + 2-Oxoglutarate + CoA (R01197, EC 1.2.7.11, 1.2.7.3). Catalysed by 2-oxoglutarate/2-oxoacid ferredoxin oxidoreductase subunit alpha: DSYM_12570, DSYM_19080; 2-oxoglutarate/2-oxoacid ferredoxin oxidoreductase subunit beta: DSYM_12580, DSYM_19070.
7) Succinyl-CoA <=> Succinate. ATP + Succinate + CoA <=> ADP + Orthophosphate + Succinyl-CoA (R00405, EC 6.2.1.5). Catalysed by succinyl-CoA synthetase alpha subunit: DSYM_23510; succinyl-CoA synthetase beta subunit: DSYM_23520.
8) Succinate <=> Fumarate. Quinone + Succinate <=> Hydroquinone + Fumarate (R02164, EC 1.3.5.1). Catalysed by succinate dehydrogenase flavoprotein subunit: DSYM_18010; succinate dehydrogenase iron-sulfur subunit: DSYM_18000; succinate dehydrogenase cytochrome b subunit: DSYM_18030; succinate dehydrogenase membrane anchor subunit: DSYM_18020.
9) Fumarate <=> (S)-Malate. (S)-Malate <=> Fumarate + H2O (R01082, EC 4.2.1.2). Catalysed by fumarate hydratase, class I: DSYM_13280; fumarate hydratase, class II: DSYM_01830.
10) (S)-Malate <=> Oxaloacetate. (S)-Malate + NAD+ <=> Oxaloacetate + NADH + H+ (R00342, EC 1.1.1.37). Catalysed by malate dehydrogenase: DSYM_18050.

Pyruvate oxidation, pyruvate => acetyl-CoA (module M00307, complete in this genome):
1) Pyruvate + Thiamin diphosphate => 2-(alpha-Hydroxyethyl)thiamine diphosphate. Pyruvate + Thiamin diphosphate <=> 2-(alpha-Hydroxyethyl)thiamine diphosphate + CO2 (R00014, EC 1.2.4.1). Catalysed by pyruvate dehydrogenase E1 component subunit alpha: DSYM_00150; pyruvate dehydrogenase E1 component subunit beta: DSYM_00140; pyruvate dehydrogenase E1 component: DSYM_24750.
2) 2-(alpha-Hydroxyethyl)thiamine diphosphate + Enzyme N6-(lipoyl)lysine <=> [Dihydrolipoyllysine-residue acetyltransferase] S-acetyldihydrolipoyllysine + Thiamin diphosphate (R03270, EC 1.2.4.1). Catalysed by pyruvate dehydrogenase E1 component subunit alpha: DSYM_00150; pyruvate dehydrogenase E1 component subunit beta: DSYM_00140; pyruvate dehydrogenase E1 component: DSYM_24750.
3) [Dihydrolipoyllysine-residue acetyltransferase] S-acetyldihydrolipoyllysine <=> Acetyl-CoA + Enzyme N6-(dihydrolipoyl)lysine. Acetyl-CoA + Enzyme N6-(dihydrolipoyl)lysine <=> CoA + [Dihydrolipoyllysine-residue acetyltransferase] S-acetyldihydrolipoyllysine (R02569, EC 2.3.1.12). Catalysed by pyruvate dehydrogenase E2 component (dihydrolipoyllysine-residue acetyltransferase): DSYM_24760, DSYM_00130.
Alternative to steps 1-3: Pyruvate => Acetyl-CoA. Pyruvate + CoA + NAD+ <=> Acetyl-CoA + CO2 + NADH + H+ (R00209, EC 1.2.1.104). Catalysed by pyruvate dehydrogenase E1 component subunit alpha: DSYM_00150; pyruvate dehydrogenase E1 component subunit beta: DSYM_00140; pyruvate dehydrogenase E1 component: DSYM_24750; dihydrolipoyl dehydrogenase: DSYM_17950, DSYM_24780, DSYM_25950; pyruvate dehydrogenase E2 component (dihydrolipoyllysine-residue acetyltransferase): DSYM_24760, DSYM_00130. Alternatively: 2 Reduced ferredoxin + Acetyl-CoA + CO2 + 2 H+ <=> 2 Oxidized ferredoxin + Pyruvate + CoA (R01196, EC 1.2.7.1, 1.2.7.11). Catalysed by pyruvate ferredoxin oxidoreductase alpha subunit: DSYM_27690; pyruvate ferredoxin oxidoreductase beta subunit: DSYM_27700; pyruvate ferredoxin oxidoreductase gamma subunit: DSYM_27680; 2-oxoglutarate/2-oxoacid ferredoxin oxidoreductase subunit alpha: DSYM_12570, DSYM_19080; 2-oxoglutarate/2-oxoacid ferredoxin oxidoreductase subunit beta: DSYM_12580, DSYM_19070; pyruvate-ferredoxin/flavodoxin oxidoreductase: DSYM_15130. Alternatively: Pyruvate + CoA + Oxidized flavodoxin <=> Acetyl-CoA + CO2 + Reduced flavodoxin (R10866, EC 1.2.8.1). Catalysed by pyruvate-ferredoxin/flavodoxin oxidoreductase: DSYM_15130.
4) Enzyme N6-(dihydrolipoyl)lysine <=> Enzyme N6-(lipoyl)lysine. Reaction R07618 (DSYM_17950, DSYM_24780, DSYM_25950), as in step 6 of module M00009.

Further reactions:
Oxaloacetate => Phosphoenolpyruvate. GTP + Oxaloacetate <=> GDP + Phosphoenolpyruvate + CO2 (R00431, EC 4.1.1.32). Catalysed by phosphoenolpyruvate carboxykinase (GTP): DSYM_07080.
Oxaloacetate => Phosphoenolpyruvate. ITP + Oxaloacetate <=> IDP + Phosphoenolpyruvate + CO2 (R00726, EC 4.1.1.32). Catalysed by phosphoenolpyruvate carboxykinase (GTP): DSYM_07080.
Pyruvate => Oxaloacetate. ATP + Pyruvate + HCO3- <=> ADP + Orthophosphate + Oxaloacetate (R00344, EC 6.4.1.1). Catalysed by pyruvate carboxylase: DSYM_18210.

Compounds on the reference map, across all species:
Pyruvate; Acetyl-CoA; 2-Oxoglutarate; Oxaloacetate; Succinate; Thiamin diphosphate; Phosphoenolpyruvate; Succinyl-CoA; Fumarate; (S)-Malate; Citrate; Isocitrate; cis-Aconitate; 2-(alpha-Hydroxyethyl)thiamine diphosphate; Oxalosuccinate; 3-Carboxy-1-hydroxypropyl-ThPP; Enzyme N6-(lipoyl)lysine; Enzyme N6-(dihydrolipoyl)lysine; [Dihydrolipoyllysine-residue succinyltransferase] S-succinyldihydrolipoyllysine; [Dihydrolipoyllysine-residue acetyltransferase] S-acetyldihydrolipoyllysine

Modules complete in this genome:
Citrate cycle, first carbon oxidation, oxaloacetate => 2-oxoglutarate (M00010)
Citrate cycle, second carbon oxidation, 2-oxoglutarate => oxaloacetate (M00011)
Gluconeogenesis, oxaloacetate => fructose-6P (M00003)
Citrate cycle (TCA cycle, Krebs cycle) (M00009)
Pyruvate oxidation, pyruvate => acetyl-CoA (M00307)

Related pathways:
Glycolysis / Gluconeogenesis; Ascorbate and aldarate metabolism; Fatty acid biosynthesis; Fatty acid degradation; Oxidative phosphorylation; Arginine biosynthesis; Alanine, aspartate and glutamate metabolism; Valine, leucine and isoleucine degradation; Tyrosine metabolism; D-Amino acid metabolism; Glyoxylate and dicarboxylate metabolism
